Organism: Rattus norvegicus (translated from human by orthology)
Evidence: text mining, prediction, high-throughput screens or automatic expansion of pathway diagrams; not curated as such by hand

Text-mined or predicted regulation:
- Transcription factors without a cited paper, each regulates transcription of [this gene product]: Mitf [PAZAR, DoRothEA confidence D]

Target: Or5an1b
Identifier: D4A300